Path2Models BMID000000140783: Fatty acid biosynthesis
Organism: Cupriavidus taiwanensis LMG 19424
45 reactions and 24 genes.
The model assigns no subsystems; reactions are grouped by the KEGG pathway of their KEGG reaction, so a group may be only a fragment of its pathway. Arrows are two-way because the pipeline did not curate directions.

1. R07765 (MNXR1839_i), EC 1.3.1.93
   H(+) + NADH(2-) + (2E)-Octadecenoyl-[acp] <=> Octadecanoyl-[acyl-carrier protein] + NAD(+)  (intracellular)
   Genes: fabI or fabI

2. Acyl-[acyl-carrier-protein],hydrogen-donor:oxygen oxidoreductase (MNXR59480_i), EC 1.14.19.2
   Oleoyl-[acyl-carrier protein] + 2 H2O + an oxidized electron acceptor <=> Octadecanoyl-[acyl-carrier protein] + AH2 + dioxygen  (intracellular)
   Genes: RALTA_RS12220

3. Hexadecanoyl-[acyl-carrier protein]:malonyl-CoA C-acyltransferase(decarboxylating, oxoacyl- and enoyl-reducing) (MNXR1835_i), EC 1.3.1.9, 2.3.1.86
   H(+) + NADH(2-) + trans-Hexadec-2-enoyl-[acp] <=> NAD(+) + palmitoyl-[acyl-carrier protein]  (intracellular)
   Genes: fabI or fabI

4. R07762 (MNXR36453_i), EC 2.3.1.179, 2.3.1.199, 2.3.1.41
   CO(2) + 3-Oxostearoyl-[acp] + holo-[acyl-carrier protein] <=> carboxyacetyl-[acyl-carrier protein] + palmitoyl-[acyl-carrier protein]  (intracellular)
   Genes: fabF or RALTA_RS22730

5. Hexadecanoyl-[acyl-carrier protein:malonyl-CoA C-acyltransferase(decarboxylating, oxoacyl- and enoyl-reducing and thioester-hydrolysing) (MNXR1836_i), EC 1.3.1.10, 2.3.1.85
   H(+) + trans-Hexadec-2-enoyl-[acp] + NADPH <=> NADP(+) + palmitoyl-[acyl-carrier protein]  (intracellular)
   Genes: fabI or fabI

6. R07763 (MNXR192_i), EC 1.1.1.100
   H(+) + 3-Oxostearoyl-[acp] + NADPH <=> 3-Hydroxyoctadecanoyl-[acp] + NADP(+)  (intracellular)
   Genes: RALTA_RS03520 or RALTA_RS04155 or fabG or fabG or RALTA_RS18195 or fabG

7. R07764 (MNXR148_i), EC 4.2.1.134
   H2O + (2E)-Octadecenoyl-[acp] <=> 3-Hydroxyoctadecanoyl-[acp]  (intracellular)
   Genes: fabZ

8. (3R)-3-Hydroxypalmitoyl-[acyl-carrier-protein]:NADP+ oxidoreductase (MNXR190_i), EC 1.1.1.100, 2.3.1.85, 2.3.1.86
   H(+) + 3-oxopalmitoyl-[acyl-carrier protein] + NADPH <=> (3R)-3-Hydroxypalmitoyl-[acyl-carrier protein] + NADP(+)  (intracellular)
   Genes: RALTA_RS03520 or RALTA_RS04155 or fabG or fabG or RALTA_RS18195 or fabG

9. (3R)-3-Hydroxypalmitoyl-[acyl-carrier-protein] hydro-lyase (MNXR146_i), EC 2.3.1.85, 2.3.1.86, 4.2.1.59, 4.2.1.61
   H2O + trans-Hexadec-2-enoyl-[acp] <=> (3R)-3-Hydroxypalmitoyl-[acyl-carrier protein]  (intracellular)
   Genes: fabZ

10. (3R)-3-Hydroxytetradecanoyl-[acyl-carrier-protein]:NADP+ oxidoreductase (MNXR188_i), EC 1.1.1.100, 2.3.1.85, 2.3.1.86
   H(+) + 3-Oxotetradecanoyl-[acp] + NADPH <=> (3R)-3-Hydroxytetradecanoyl-[acyl-carrier protein] + NADP(+)  (intracellular)
   Genes: RALTA_RS03520 or RALTA_RS04155 or fabG or fabG or RALTA_RS18195 or fabG

11. (3R)-3-Hydroxypalmitoyl-[acyl-carrier-protein] hydro-lyase (MNXR144_i), EC 2.3.1.85, 2.3.1.86, 4.2.1.59, 4.2.1.61
   H2O + trans-Tetradec-2-enoyl-[acp] <=> (3R)-3-Hydroxytetradecanoyl-[acyl-carrier protein]  (intracellular)
   Genes: fabZ

12. (3R)-3-Hydroxydodecanoyl-[acyl-carrier-protein]:NADP+ oxidoreductase (MNXR186_i), EC 1.1.1.100, 2.3.1.85, 2.3.1.86
   H(+) + 3-Oxododecanoyl-[acp] + NADPH <=> (R)-3-Hydroxydodecanoyl-[acp] + NADP(+)  (intracellular)
   Genes: RALTA_RS03520 or RALTA_RS04155 or fabG or fabG or RALTA_RS18195 or fabG

13. (3R)-3-Hydroxybutanoyl-[acyl-carrier-protein] hydro-lyase (MNXR142_i), EC 2.3.1.85, 2.3.1.86, 4.2.1.58, 4.2.1.59, 4.2.1.60, 4.2.1.61
   H2O + trans-Dodec-2-enoyl-[acp] <=> (R)-3-Hydroxydodecanoyl-[acp]  (intracellular)
   Genes: fabZ

14. (3R)-3-Hydroxydecanoyl-[acyl-carrier-protein]:NADP+ oxidoreductase (MNXR185_i), EC 1.1.1.100, 2.3.1.85, 2.3.1.86
   H(+) + 3-Oxodecanoyl-[acp] + NADPH <=> (3R)-3-Hydroxydecanoyl-[acyl-carrier protein] + NADP(+)  (intracellular)
   Genes: RALTA_RS03520 or RALTA_RS04155 or fabG or fabG or RALTA_RS18195 or fabG

15. (3R)-3-Hydroxybutanoyl-[acyl-carrier-protein] hydro-lyase (MNXR141_i), EC 2.3.1.85, 2.3.1.86, 4.2.1.58, 4.2.1.59, 4.2.1.60, 4.2.1.61
   H2O + trans-Dec-2-enoyl-[acp] <=> (3R)-3-Hydroxydecanoyl-[acyl-carrier protein]  (intracellular)
   Genes: fabZ

16. (3R)-3-Hydroxyoctanoyl-[acyl-carrier-protein]:NADP+ oxidoreductase (MNXR196_i), EC 1.1.1.100, 2.3.1.85, 2.3.1.86
   H(+) + 3-Oxooctanoyl-[acp] + NADPH <=> (3R)-3-Hydroxyoctanoyl-[acyl-carrier protein] + NADP(+)  (intracellular)
   Genes: RALTA_RS03520 or RALTA_RS04155 or fabG or fabG or RALTA_RS18195 or fabG

17. (3R)-3-Hydroxybutanoyl-[acyl-carrier-protein] hydro-lyase (MNXR152_i), EC 2.3.1.85, 2.3.1.86, 4.2.1.58, 4.2.1.59, 4.2.1.61
   H2O + trans-Oct-2-enoyl-[acp] <=> (3R)-3-Hydroxyoctanoyl-[acyl-carrier protein]  (intracellular)
   Genes: fabZ

18. (3R)-3-Hydroxyhexanoyl-[acyl-carrier-protein]:NADP+ oxidoreductase (MNXR195_i), EC 1.1.1.100, 2.3.1.85, 2.3.1.86
   H(+) + 3-Oxohexanoyl-[acp] + NADPH <=> (R)-3-Hydroxyhexanoyl-[acp] + NADP(+)  (intracellular)
   Genes: RALTA_RS03520 or RALTA_RS04155 or fabG or fabG or RALTA_RS18195 or fabG

19. (3R)-3-Hydroxybutanoyl-[acyl-carrier-protein] hydro-lyase (MNXR151_i), EC 2.3.1.85, 2.3.1.86, 4.2.1.58, 4.2.1.59
   H2O + trans-Hex-2-enoyl-[acp] <=> (R)-3-Hydroxyhexanoyl-[acp]  (intracellular)
   Genes: fabZ

20. (3R)-3-Hydroxybutanoyl-[acyl-carrier protein]:NADP+ oxidoreductase (MNXR15709_i), EC 1.1.1.100, 2.3.1.85, 2.3.1.86
   H(+) + acetoacetyl-[acyl-carrier protein] + NADPH <=> NADP(+) + (3R)-3-Hydroxybutanoyl-[acyl-carrier protein]  (intracellular)
   Genes: RALTA_RS03520 or RALTA_RS04155 or fabG or fabG or RALTA_RS18195 or fabG

21. (3R)-3-Hydroxybutanoyl-[acyl-carrier-protein] hydro-lyase (MNXR7646_i), EC 4.2.1.58, 4.2.1.59
   H2O + But-2-enoyl-[acyl-carrier protein] <=> (3R)-3-Hydroxybutanoyl-[acyl-carrier protein]  (intracellular)
   Genes: fabZ

22. Tetradecanoyl-[acyl-carrier protein]:malonyl-CoA C-acyltransferase(decarboxylating, oxoacyl- and enoyl-reducing and thioester-hydrolysing) (MNXR1832_i), EC 1.3.1.10, 2.3.1.85
   H(+) + trans-Tetradec-2-enoyl-[acp] + NADPH <=> NADP(+) + myristoyl-[acyl-carrier protein]  (intracellular)
   Genes: fabI or fabI

23. Tetradecanoyl-[acyl-carrier protein]:malonyl-[acyl-carrier-protein] C-acyltransferase (decarboxylating) (MNXR36129_i), EC 2.3.1.179, 2.3.1.180, 2.3.1.41, 2.3.1.85, 2.3.1.86
   CO(2) + 3-oxopalmitoyl-[acyl-carrier protein] + holo-[acyl-carrier protein] <=> carboxyacetyl-[acyl-carrier protein] + myristoyl-[acyl-carrier protein]  (intracellular)
   Genes: fabF or RALTA_RS22730

24. Acyl-[acyl-carrier-protein]:malonyl-[acyl-carrier-protein] C-acyltransferase (decarboxylating) (MNXR36022_i), EC 2.3.1.179, 2.3.1.180, 2.3.1.41, 2.3.1.85, 2.3.1.86
   acetyl-[acyl-carrier protein] + carboxyacetyl-[acyl-carrier protein] <=> acetoacetyl-[acyl-carrier protein] + CO(2) + holo-[acyl-carrier protein]  (intracellular)
   Genes: RALTA_RS10055 or RALTA_RS22730 or fabF

25. acetyl-CoA:[acyl-carrier-protein] S-acetyltransferase (MNXR35617_i), EC 2.3.1.179, 2.3.1.180, 2.3.1.38, 2.3.1.41, 2.3.1.85, 2.3.1.86
   CoA + acetyl-[acyl-carrier protein] <=> acetyl-CoA(4-) + holo-[acyl-carrier protein]  (intracellular)
   Genes: RALTA_RS10055

26. dodecanoyl-[acyl-carrier-protein]:malonyl-[acyl-carrier-protein] C-acyltransferase (decarboxylating) (MNXR54913_i), EC 2.3.1.179, 2.3.1.180, 2.3.1.41, 2.3.1.85, 2.3.1.86
   CO(2) + 3-Oxotetradecanoyl-[acp] + holo-[acyl-carrier protein] <=> carboxyacetyl-[acyl-carrier protein] + a dodecanoyl-[acp]  (intracellular)
   Genes: fabF or RALTA_RS22730

27. Dodecanoyl-[acyl-carrier protein]:malonyl-CoA C-acyltransferase(decarboxylating, oxoacyl- and enoyl-reducing) (MNXR55308_i), EC 1.3.1.9, 2.3.1.86
   H(+) + NADH(2-) + trans-Dodec-2-enoyl-[acp] <=> a dodecanoyl-[acp] + NAD(+)  (intracellular)
   Genes: fabI or fabI

28. Dodecanoyl-[acyl-carrier protein]: malonyl-CoA C-acyltransferase(decarboxylating, oxoacyl- and enoyl-reducing and thioester-hydrolysing) (MNXR55309_i), EC 1.3.1.10, 2.3.1.85
   H(+) + trans-Dodec-2-enoyl-[acp] + NADPH <=> NADP(+) + a dodecanoyl-[acp]  (intracellular)
   Genes: fabI or fabI

29. Dodecanoyl-[acyl-carrier-protein] hydrolase (MNXR36855_i), EC 3.1.2.14, 3.1.2.21
   H2O + a dodecanoyl-[acp] <=> H(+) + laurate + holo-[acyl-carrier protein]  (intracellular)

30. Decanoyl-[acyl-carrier protein]:malonyl-[acyl-carrier-protein] C-acyltransferase (decarboxylating) (MNXR36128_i), EC 2.3.1.179, 2.3.1.180, 2.3.1.41, 2.3.1.85, 2.3.1.86
   CO(2) + 3-Oxododecanoyl-[acp] + holo-[acyl-carrier protein] <=> decanoyl-[acyl-carrier protein] + carboxyacetyl-[acyl-carrier protein]  (intracellular)
   Genes: fabF or RALTA_RS22730

31. Decanoyl-[acyl-carrier protein]:malonyl-CoA C-acyltransferase(decarboxylating, oxoacyl- and enoyl-reducing) (MNXR1825_i), EC 1.3.1.9, 2.3.1.86
   H(+) + NADH(2-) + trans-Dec-2-enoyl-[acp] <=> decanoyl-[acyl-carrier protein] + NAD(+)  (intracellular)
   Genes: fabI or fabI

32. Decanoyl-[acyl-carrier protein]:malonyl-CoA C-acyltransferase(decarboxylating, oxoacyl- and enoyl-reducing and thioester-hydrolysing) (MNXR1826_i), EC 1.3.1.10, 2.3.1.85
   H(+) + trans-Dec-2-enoyl-[acp] + NADPH <=> decanoyl-[acyl-carrier protein] + NADP(+)  (intracellular)
   Genes: fabI or fabI

33. Octanoyl-[acyl-carrier protein]:malonyl-CoA C-acyltransferase(decarboxylating, oxoacyl- and enoyl-reducing and thioester-hydrolysing) (MNXR1848_i), EC 1.3.1.10, 2.3.1.85
   H(+) + trans-Oct-2-enoyl-[acp] + NADPH <=> NADP(+) + octanoyl-[acyl-carrier protein]  (intracellular)
   Genes: fabI or fabI

34. Hexanoyl-[acyl-carrier protein]:oxoacyl- and enoyl-reducing and thioester-hydrolysing) (MNXR1846_i), EC 1.3.1.10, 2.3.1.85
   H(+) + trans-Hex-2-enoyl-[acp] + NADPH <=> Hexanoyl-[acp] + NADP(+)  (intracellular)
   Genes: fabI or fabI

35. hexanoyl-[acyl-carrier protein]:malonyl-[acyl-carrier-protein] C-acyltransferase (decarboxylating) (MNXR36126_i), EC 2.3.1.179, 2.3.1.180, 2.3.1.41, 2.3.1.85, 2.3.1.86
   CO(2) + 3-Oxooctanoyl-[acp] + holo-[acyl-carrier protein] <=> carboxyacetyl-[acyl-carrier protein] + Hexanoyl-[acp]  (intracellular)
   Genes: fabF or RALTA_RS22730

36. Hexanoyl-[acyl-carrier protein]:malonyl-CoA C-acyltransferase(decarboxylating, oxoacyl- and enoyl-reducing) (MNXR1845_i), EC 1.3.1.9, 2.3.1.86
   H(+) + NADH(2-) + trans-Hex-2-enoyl-[acp] <=> Hexanoyl-[acp] + NAD(+)  (intracellular)
   Genes: fabI or fabI

37. Tetradecanoyl-[acyl-carrier protein]:malonyl-CoA C-acyltransferase(decarboxylating, oxoacyl- and enoyl-reducing) (MNXR1831_i), EC 1.3.1.9, 2.3.1.86
   H(+) + NADH(2-) + trans-Tetradec-2-enoyl-[acp] <=> myristoyl-[acyl-carrier protein] + NAD(+)  (intracellular)
   Genes: fabI or fabI

38. Octanoyl-[acyl-carrier protein]:malonyl-CoA C-acyltransferase(decarboxylating, oxoacyl- and enoyl-reducing) (MNXR1847_i), EC 1.3.1.9, 2.3.1.86
   H(+) + NADH(2-) + trans-Oct-2-enoyl-[acp] <=> NAD(+) + octanoyl-[acyl-carrier protein]  (intracellular)
   Genes: fabI or fabI

39. Butyryl-[acyl-carrier protein]:malonyl-CoA C-acyltransferase(decarboxylating, oxoacyl- and enoyl-reducing) (MNXR1843_i), EC 1.3.1.9, 2.3.1.86
   H(+) + NADH(2-) + But-2-enoyl-[acyl-carrier protein] <=> Butyryl-[acp] + NAD(+)  (intracellular)
   Genes: fabI or fabI

40. butyryl-[acyl-carrier protein]:malonyl-[acyl-carrier-protein] C-acyltransferase (decarboxylating) (MNXR36125_i), EC 2.3.1.179, 2.3.1.180, 2.3.1.41, 2.3.1.85, 2.3.1.86
   CO(2) + 3-Oxohexanoyl-[acp] + holo-[acyl-carrier protein] <=> carboxyacetyl-[acyl-carrier protein] + Butyryl-[acp]  (intracellular)
   Genes: fabF or RALTA_RS22730

41. Butyryl-[acyl-carrier protein]:malonyl-CoA C-acyltransferase(decarboxylating, oxoacyl- and enoyl-reducing and thioester-hydrolysing) (MNXR1844_i), EC 1.3.1.10
   H(+) + But-2-enoyl-[acyl-carrier protein] + NADPH <=> Butyryl-[acp] + NADP(+)  (intracellular)
   Genes: fabI or fabI

42. Octanoyl-[acyl-carrier protein]:malonyl-[acyl-carrier-protein] C-acyltransferase (decarboxylating) (MNXR36127_i), EC 2.3.1.179, 2.3.1.180, 2.3.1.41, 2.3.1.85, 2.3.1.86
   CO(2) + 3-Oxodecanoyl-[acp] + holo-[acyl-carrier protein] <=> carboxyacetyl-[acyl-carrier protein] + octanoyl-[acyl-carrier protein]  (intracellular)
   Genes: fabF or RALTA_RS22730

43. Malonyl-CoA:[acyl-carrier-protein] S-malonyltransferase (MNXR35619_i), EC 2.3.1.0, 2.3.1.39, 2.3.1.85, 2.3.1.86
   CoA + carboxyacetyl-[acyl-carrier protein] <=> malonyl-CoA(5-) + holo-[acyl-carrier protein]  (intracellular)
   Genes: fabD

44. Acetyl-CoA:carbon-dioxide ligase (ADP-forming) (MNXR358_i), EC 6.4.1.2
   H(+) + malonyl-CoA(5-) + ADP + phosphate <=> acetyl-CoA(4-) + ATP + bicarbonate  (intracellular)
   Genes: RALTA_RS05740 or accD or accB or accC

45. Palmitate:CoA ligase (AMP-forming) (MNXR2003_i), EC 6.2.1.12, 6.2.1.3
   diphosphate(3-) + AMP + palmitoyl-CoA <=> palmitate + CoA + ATP  (intracellular)
   Genes: RALTA_RS01115 or RALTA_RS13355 or RALTA_RS13680 or RALTA_RS13890 or RALTA_RS21140 or MetaCyc_GJNE_3707_MONOMER or MetaCyc_GJNE_3804_MONOMER or MetaCyc_GJNE_4369_MONOMER or MetaCyc_GJNE_1440_MONOMER

Genes: fabI, fabZ, fabF, RALTA_RS22730, RALTA_RS03520, RALTA_RS04155, fabG, RALTA_RS18195, RALTA_RS10055, fabD, RALTA_RS01115, RALTA_RS13355, RALTA_RS13680, RALTA_RS13890, RALTA_RS21140, MetaCyc_GJNE_3707_MONOMER, MetaCyc_GJNE_3804_MONOMER, MetaCyc_GJNE_4369_MONOMER, MetaCyc_GJNE_1440_MONOMER, RALTA_RS05740, accD, accB, accC, RALTA_RS12220